Subunit: GJC1
Organism: Homo sapiens

Predicted complexes listed under this subunit:
1. GJC1, EXTL2 [hu.MAP]
2. GJC1, ADGRF3, GJA3 [hu.MAP3]